EMBL GEMs Knoellia aerolata DSM 18566: Membrane Metabolism
Organism: Knoellia aerolata DSM 18566
10 reactions and 1 gene.
The model file names no subsystems; reactions are grouped by the subsystem or pathway that their identifiers have in BiGG, VMH, KEGG or MetaCyc, so a group may be only a fragment of its pathway.

reaction | equation | compartment | EC | gene rule | PMID
FASm220 | 3 H+ + (S)-Methylmalonyl-CoA + 2 Nicotinamide adenine dinucleotide phosphate - reduced + Arachidic acid -> CO2 + Coenzyme A + H2O + 2 Nicotinamide adenine dinucleotide phosphate + Methyl behenic acid | cytosol | - | WP_084108167.1 | -
FASm240 | 3 H+ + (S)-Methylmalonyl-CoA + 2 Nicotinamide adenine dinucleotide phosphate - reduced + Methyl behenic acid -> CO2 + Coenzyme A + H2O + 2 Nicotinamide adenine dinucleotide phosphate + Dimethyl lignoceric acid | cytosol | - | WP_084108167.1 | -
FASm260 | 3 H+ + (S)-Methylmalonyl-CoA + 2 Nicotinamide adenine dinucleotide phosphate - reduced + Dimethyl lignoceric acid -> CO2 + Coenzyme A + H2O + 2 Nicotinamide adenine dinucleotide phosphate + Tri-methyl hexacosanoate | cytosol | - | WP_084108167.1 | -
FASm280 | 3 H+ + (S)-Methylmalonyl-CoA + 2 Nicotinamide adenine dinucleotide phosphate - reduced + Tri-methyl hexacosanoate -> CO2 + Coenzyme A + H2O + 2 Nicotinamide adenine dinucleotide phosphate + Tetra-methyl octacosanoate | cytosol | - | WP_084108167.1 | -
PDIMAS | 2 H+ + 2 Tetra-methyl octacosanoate + Phthiocerol A -> 2 H2O + Phthiocerol dimycocerosate A (Mtb) | cytosol | - | - | -
GGLUCT2 | 5 L Glutamyl L alanine -> L-Alanine + 5-Oxoproline | cytosol | - | - | -
PREPTHS | 14 H+ + 2 Malonyl-CoA + 2 (S)-Methylmalonyl-CoA + 10 Nicotinamide adenine dinucleotide phosphate - reduced + Eicosanoyl-ACP (n-C20:0) -> 2 CO2 + 4 Coenzyme A + 5 H2O + 10 Nicotinamide adenine dinucleotide phosphate + Phthiocerol precursor bound ACP | cytosol | - | - | -
PREPHACPH | H2O + Phthiocerol precursor bound ACP -> Acyl carrier protein + H+ + Phthiocerol precursor | cytosol | - | - | -
PHTHDLS | H+ + Phthiocerol precursor -> CO2 + Phthiodolone | cytosol | - | - | -
PHTHS | S-Adenosyl-L-methionine + Nicotinamide adenine dinucleotide phosphate - reduced + Phthiodolone -> S-Adenosyl-L-homocysteine + Nicotinamide adenine dinucleotide phosphate + Phthiocerol A | cytosol | - | - | -